EMBL GEMs Curtobacterium pusillum AA3: Galactose metabolism
Organism: Curtobacterium pusillum AA3
4 reactions and 2 genes.
The model file names no subsystems; reactions are grouped by the subsystem or pathway that their identifiers have in BiGG, VMH, KEGG or MetaCyc, so a group may be only a fragment of its pathway.

1. Galactose 1 phosphate uridylyltransferase (GALT), EC 2.7.7.64
   Alpha-D-Galactose 1-phosphate + H+ + UTP <-> Diphosphate + UDPgalactose  (cytosol)
   Genes: WP_079237284.1

2. Raffinose galactohydrolase (RAFGH), EC 3.2.1.22
   H2O + Raffinose -> D-Galactose + Sucrose  (cytosol)
   Genes: WP_079239256.1

3. Beta-glucuronidase (tryptophanyl) (GLCAASE3)
   H2O + Tryptophanyl-beta-D-glucuronide -> D-Glucuronate + H+ + L-Tryptophan  (cytosol)

4. Glucuronosyltransferase (tryptophanyl) (GLCURT)
   L-Tryptophan + UDP-D-glucuronate <-> UDP + Tryptophanyl-beta-D-glucuronide  (cytosol)